# Lysine degradation - Spirosoma endbachense
KEGG pathway senf00310
Organism: Spirosoma endbachense (Prokaryotes > Bacteria > Bacteroidota > Spirosoma)
Derived from the reference map by orthology, which does not show that the pathway is active here.
Class: Metabolism > Amino acid metabolism

Reactions
  5-Oxopentanoate <=> Glutarate. 5-Oxopentanoate + NAD+ + H2O <=> Glutarate + NADH + H+ (R02401, EC 1.2.1.20). Catalysed by succinate-semialdehyde dehydrogenase / glutarate-semialdehyde dehydrogenase: GJR95_18325, GJR95_29580.
  (S)-2-Hydroxyglutarate => 2-Oxoglutarate. (S)-2-Hydroxyglutarate + Quinone <=> 2-Oxoglutarate + Hydroquinone (R12217, EC 1.1.5.13). Catalysed by (S)-2-hydroxyglutarate dehydrogenase: lhgO (GJR95_27740).
  Glutaryl-CoA => Crotonoyl-CoA. Glutaryl-CoA + Electron-transferring flavoprotein <=> Crotonoyl-CoA + Reduced electron-transferring flavoprotein + CO2 (R02488, EC 1.3.8.6). Catalysed by glutaryl-CoA dehydrogenase: GJR95_06515.
  Crotonoyl-CoA => (S)-3-Hydroxybutanoyl-CoA. (S)-3-Hydroxybutanoyl-CoA <=> Crotonoyl-CoA + H2O (R03026, EC 4.2.1.17). Catalysed by 3-hydroxyacyl-CoA dehydrogenase / enoyl-CoA hydratase / 3-hydroxybutyryl-CoA epimerase: GJR95_04205.
  (S)-3-Hydroxybutanoyl-CoA <=> Acetoacetyl-CoA. (S)-3-Hydroxybutanoyl-CoA + NAD+ <=> Acetoacetyl-CoA + NADH + H+ (R01975, EC 1.1.1.35). Catalysed by 3-hydroxyacyl-CoA dehydrogenase / enoyl-CoA hydratase / 3-hydroxybutyryl-CoA epimerase: GJR95_04205.
  Acetoacetyl-CoA => Acetyl-CoA. 2 Acetyl-CoA <=> CoA + Acetoacetyl-CoA (R00238, EC 2.3.1.9). Catalysed by acetyl-CoA C-acetyltransferase: GJR95_04210, GJR95_33550.
  L-Lysine <=> D-Lysine (R00460, EC 5.1.1.10). Catalysed by amino-acid racemase: GJR95_36685.
  L-2-Aminoadipate 6-semialdehyde <=> L-2-Aminoadipate (R13037). Catalysed by L-aminoadipate-semialdehyde dehydrogenase: GJR95_19995.
  [Dihydrolipoyllysine-residue succinyltransferase] S-glutaryldihydrolipoyllysine => Glutaryl-CoA. Glutaryl-CoA + Enzyme N6-(dihydrolipoyl)lysine <=> CoA + [Dihydrolipoyllysine-residue succinyltransferase] S-glutaryldihydrolipoyllysine (R02571, EC 2.3.1.61). Catalysed by 2-oxoglutarate dehydrogenase E2 component (dihydrolipoamide succinyltransferase): odhB (GJR95_22415), GJR95_31060.
  Enzyme N6-(dihydrolipoyl)lysine => Enzyme N6-(lipoyl)lysine. Enzyme N6-(dihydrolipoyl)lysine + NAD+ <=> Enzyme N6-(lipoyl)lysine + NADH + H+ (R07618, EC 1.8.1.4). Catalysed by dihydrolipoyl dehydrogenase: lpdA (GJR95_22470), lpdA (GJR95_28515).
  4-Trimethylammoniobutanal => 4-Trimethylammoniobutanoate. 4-Trimethylammoniobutanal + NAD+ + H2O <=> 4-Trimethylammoniobutanoate + NADH + H+ (R03283, EC 1.2.1.3). Catalysed by aldehyde dehydrogenase (NAD+): GJR95_06730, GJR95_12265.
